MapMan bin: RNA biosynthesis > RNA polymerase I-dependent transcription > regulatory protein (CBP) of CCG/MEE12 activity
Species: Chenopodium quinoa
Database: MapMan bin assignment (MapMan store resource 546)
Identifier: 15.2.4
Parent bin: RNA biosynthesis > RNA polymerase I-dependent transcription

Genes assigned to this bin (2):
- aur62011410-ra
- aur62016649-ra
